Mismatch repair - Lysinibacillus irui
KEGG pathway liu03430
Organism: Lysinibacillus irui (Prokaryotes > Bacteria > Bacilli > Lysinibacillus)
The steps and any description are KEGG's general ones. This genome's genes are matched to them by orthology.
Only part of this genome's gene assignments is listed here.
Class: Genetic Information Processing > Replication and repair

Genes:
ligA (OU989_19475): NAD-dependent DNA ligase LigA [K01972; EC 6.5.1.2]
dnaE (OU989_16440): DNA polymerase III subunit alpha [K02337; EC 2.7.7.7]
OU989_22685: DNA polymerase III subunit alpha [K02337; EC 2.7.7.7]
dnaN (OU989_00010): DNA polymerase III subunit beta [K02338; EC 2.7.7.7]
dnaN (OU989_10345): DNA polymerase III subunit beta [K02338; EC 2.7.7.7]
dnaN (OU989_23315): DNA polymerase III subunit beta [K02338; EC 2.7.7.7]
holA (OU989_15170): DNA polymerase III subunit delta [K02340; EC 2.7.7.7]
holA (OU989_22630): DNA polymerase III subunit delta [K02340; EC 2.7.7.7]
holB (OU989_00280): DNA polymerase III subunit delta' [K02341; EC 2.7.7.7]
OU989_23470: hypothetical protein [K02341; EC 2.7.7.7]
dnaX (OU989_00215): DNA polymerase III subunit gamma/tau [K02343; EC 2.7.7.7]
dnaX (OU989_23460): DNA polymerase III subunit gamma/tau [K02343; EC 2.7.7.7]
ssb (OU989_02715): single-stranded DNA-binding protein [K03111]
ssb (OU989_22360): single-stranded DNA-binding protein [K03111]
ssb (OU989_23310): single-stranded DNA-binding protein [K03111]
mutS (OU989_05285): DNA mismatch repair protein MutS [K03555]
mutL (OU989_05290): DNA mismatch repair endonuclease MutL [K03572]
xseA (OU989_13865): exodeoxyribonuclease VII large subunit [K03601; EC 3.1.11.6]
xseB (OU989_13860): exodeoxyribonuclease VII small subunit [K03602; EC 3.1.11.6]
OU989_01885: AAA family ATPase [K03657; EC 5.6.2.4]
pcrA (OU989_19480): DNA helicase PcrA [K03657; EC 5.6.2.4]
OU989_21990: UvrD-helicase domain-containing protein [K03657; EC 5.6.2.4]
OU989_04925: PolC-type DNA polymerase III [K03763; EC 2.7.7.7]
OU989_22610: DNA adenine methylase [K06223; EC 2.1.1.72]
OU989_08075: endonuclease MutS2 [K07456]
OU989_16170: endonuclease MutS2 [K07456]
recJ (OU989_15515): single-stranded-DNA-specific exonuclease RecJ [K07462; EC 3.1.-.-]
